One subsystem of EMBL GEMs Marinimicrobium agarilyticum DSM 16975, a genome-scale metabolic model of Marinimicrobium agarilyticum DSM 16975: 20 reactions and 23 genes.
The model file names no subsystems; reactions are grouped by the subsystem or pathway that their identifiers have in BiGG, VMH, KEGG or MetaCyc, so a group may be only a fragment of its pathway.

- D-Erythrose 4-phosphate + H2O + Phosphoenolpyruvate => 2-Dehydro-3-deoxy-D-arabino-heptonate 7-phosphate + Phosphate in the cytosol. 3-deoxy-D-arabino-heptulosonate 7-phosphate synthetase (EC 2.5.1.54), encoded by WP_027329262.1.
- 2-Dehydro-3-deoxy-D-arabino-heptonate 7-phosphate => 3-Dehydroquinate + Phosphate in the cytosol. 3-dehydroquinate synthase (EC 4.2.3.4), encoded by WP_027328864.1 or WP_027330368.1.
- 3-Dehydroquinate => 3-Dehydroshikimate + H2O in the cytosol. 3-dehydroquinate dehydratase, irreversible (EC 4.2.1.10), encoded by WP_027329570.1.
- 3-Dehydroshikimate + H+ + Nicotinamide adenine dinucleotide phosphate - reduced <=> Nicotinamide adenine dinucleotide phosphate + Shikimate in the cytosol. Shikimate dehydrogenase (EC 1.1.1.282), encoded by WP_027329819.1.
- ATP + Shikimate => ADP + H+ + Shikimate 5-phosphate in the cytosol. Shikimate kinase (EC 2.7.1.71), encoded by WP_027330369.1 or WP_051234980.1.
- Phosphoenolpyruvate + Shikimate 5-phosphate <=> 5-O-(1-Carboxyvinyl)-3-phosphoshikimate + Phosphate in the cytosol. 3-phosphoshikimate 1-carboxyvinyltransferase (EC 2.5.1.19), encoded by WP_027329229.1.
- 5-O-(1-Carboxyvinyl)-3-phosphoshikimate => Chorismate + Phosphate in the cytosol. Chorismate synthase (EC 4.2.3.5), encoded by WP_027330878.1.
- Chorismate + L-Glutamine => Anthranilate + L-Glutamate + H+ + Pyruvate in the cytosol. Anthranilate synthase (EC 4.1.3.27), encoded by WP_036186450.1 or (WP_027330271.1 and WP_027330272.1).
- Anthranilate + 5-Phospho-alpha-D-ribose 1-diphosphate => Diphosphate + N-(5-Phospho-D-ribosyl)anthranilate in the cytosol. Anthranilate phosphoribosyltransferase (EC 2.4.2.18), encoded by WP_027330270.1.
- N-(5-Phospho-D-ribosyl)anthranilate => 1-(2-Carboxyphenylamino)-1-deoxy-D-ribulose 5-phosphate in the cytosol. Phosphoribosylanthranilate isomerase (irreversible) (EC 5.3.1.24), encoded by WP_036189254.1.
- 1-(2-Carboxyphenylamino)-1-deoxy-D-ribulose 5-phosphate + H+ => C'-(3-Indolyl)-glycerol 3-phosphate + CO2 + H2O in the cytosol. Indole-3-glycerol-phosphate synthase (EC 4.1.1.48), encoded by WP_027330269.1.
- C'-(3-Indolyl)-glycerol 3-phosphate + L-Serine => Glyceraldehyde 3-phosphate + H2O + L-Tryptophan in the cytosol. Tryptophan synthase (indoleglycerol phosphate) (EC 4.2.1.20), encoded by WP_027330889.1 and WP_084646154.1.
- C'-(3-Indolyl)-glycerol 3-phosphate => Glyceraldehyde 3-phosphate + Indole in the cytosol. Tryptophan synthase (indoleglycerol phosphate) (EC 4.2.1.20), encoded by WP_027330889.1.
- Indole + L-Serine => H2O + L-Tryptophan in the cytosol. Tryptophan synthase (indole) (EC 4.2.1.20), encoded by WP_084646154.1.
- 2-Oxoglutarate + L-Phenylalanine <=> L-Glutamate + Phenylpyruvate in the cytosol. Phenylalanine transaminase (EC 2.6.1.9), encoded by WP_027328648.1 or WP_027330274.1 or WP_027330385.1 or WP_036189296.1 or WP_051234929.1.
- 2-Oxoglutarate + L-Tyrosine <=> 3-(4-Hydroxyphenyl)pyruvate + L-Glutamate in the cytosol. Tyrosine transaminase (EC 2.6.1.1, 2.6.1.5, 2.6.1.57), encoded by WP_027328648.1 or WP_027330274.1 or WP_036189296.1 or WP_051234929.1.
- Coenzyme A + Phenylpyruvate + Ferredoxin (oxidized form 4:2) <=> CO2 + H+ + Phenylacetyl-CoA + Ferredoxin (reduced form 4:2) in the cytosol. Indolepyruvate ferredoxin oxidoreductase (phenylpyvurate), no gene assigned.
- Chorismate => Prephenate in the cytosol. Chorismate mutase (EC 5.4.99.5), encoded by WP_027329228.1.
- Nicotinamide adenine dinucleotide + Prephenate => 3-(4-Hydroxyphenyl)pyruvate + CO2 + Nicotinamide adenine dinucleotide - reduced in the cytosol. Prephenate dehydrogenase (EC 1.3.1.12), encoded by WP_027329229.1.
- H+ + Prephenate => CO2 + H2O + Phenylpyruvate in the cytosol. Prephenate dehydratase (EC 4.2.1.91), encoded by WP_027329228.1.

Subsystem: Tyrosine, Tryptophan, and Phenylalanine Metabolism